A KEGG organism pathway
Organism: Alnus glutinosa (common alder) (Eukaryotes > Plants > Eudicots > Birch family) (part 1 of 3)
Genes are placed on KEGG's reference pathway by orthology. The organism may not use every step.

[Genes]
- 133854287: casein kinase II subunit beta-1-like isoform X1 [K03115]
- 133879691: putative casein kinase II subunit beta-4 [K03115]
- 133862485: casein kinase II subunit alpha-2 [K03097; EC 2.7.11.1]
- 133862925: casein kinase II subunit alpha-2-like [K03097; EC 2.7.11.1]
- 133871381: casein kinase II subunit alpha-2-like [K03097; EC 2.7.11.1]
- 133864373: uncharacterized protein LOC133864373 [K14544]
- 133852392: uncharacterized protein LOC133852392 [K14545]
- 133859372: uncharacterized protein LOC133859372 [K14545]
- 133858955: uncharacterized protein LOC133858955 [K14546]
- 133880983: uncharacterized protein LOC133880983 [K14546]
- 133870644: WD repeat-containing protein PCN [K14548]
- 133851274: protein SLOW WALKER 1 [K14549]
- 133870364: uncharacterized protein At3g06530 isoform X1 [K14550]
- 133870693: uncharacterized protein LOC133870693 [K14552]
- 133857546: U3 small nucleolar RNA-associated protein 18 homolog [K14553]
- 133857910: U3 small nucleolar RNA-associated protein 18 homolog [K14553]
- 133866611: uncharacterized protein LOC133866611 [K14554]
- 133855248: protein TORMOZ EMBRYO DEFECTIVE [K14555]
- 133873166: uncharacterized protein LOC133873166 isoform X1 [K14556]
- 133867679: uncharacterized protein LOC133867679 [K14557]
- 133863982: periodic tryptophan protein 2 [K14558]
- 133875890: M phase phosphoprotein 10 [K14559]
- 133861055: uncharacterized protein LOC133861055 [K14560]
- 133864027: uncharacterized protein LOC133864027 [K14560]
- 133875474: uncharacterized protein LOC133875474 [K14561]
- 133858312: rRNA 2'-O-methyltransferase fibrillarin 2-like [K14563; EC 2.1.1.-]
- 133875407: nucleolar protein 56-like [K14564]
- 133851515: probable nucleolar protein 5-2 [K14565]
- 133858032: uncharacterized protein LOC133858032 [K12845]
- 133873912: uncharacterized protein LOC133873912 [K12845]
- 133873060: H/ACA ribonucleoprotein complex subunit 4-like [K11131; EC 5.4.99.-]
- 133881715: H/ACA ribonucleoprotein complex subunit 4-like [K11131; EC 5.4.99.-]
- 133865191: H/ACA ribonucleoprotein complex subunit 2-like protein [K11129]
- 133873541: putative H/ACA ribonucleoprotein complex subunit 1-like protein 1 [K11128]
- 133870324: H/ACA ribonucleoprotein complex subunit 3-like protein [K11130]
- 133863110: uncharacterized protein LOC133863110 [K14566]
- 133873499: uncharacterized protein LOC133873499 [K14566]
- 133851490: uncharacterized protein LOC133851490 [K14567]
- 133872856: uncharacterized protein LOC133872856 [K14568; EC 2.1.1.260]
- 133879302: uncharacterized protein LOC133879302 isoform X1 [K14569]
- 133857507: RNA cytidine acetyltransferase 1 [K14521; EC 2.3.1.-]
- 133877823: probable RNA 3'-terminal phosphate cyclase-like protein [K11108]
- 133862370: ribonucleases P/MRP protein subunit POP1-like isoform X1 [K01164; EC 3.1.26.5]
- 133867684: ribonucleases P/MRP protein subunit POP1-like isoform X1 [K01164; EC 3.1.26.5]
- 133872358: ribonuclease MRP protein subunit POP4 isoform X1 [K03538; EC 3.1.26.5]
- 133860614: probable ribonuclease P/MRP protein subunit POP5 [K03537; EC 3.1.26.5]
- 133876989: protein GAMETOPHYTE DEFECTIVE 1 [K03539; EC 3.1.26.5]
- 133863031: small RNA degrading nuclease 1 [K14570; EC 3.1.-.-]
- 133867121: small RNA degrading nuclease 5 [K14570; EC 3.1.-.-]
- 133878237: oligoribonuclease [K13288; EC 3.1.-.-]
- 133861521: 5'-3' exoribonuclease 4-like isoform X1 [K12619; EC 3.1.13.-]
- 133872064: 5'-3' exoribonuclease 3 isoform X1 [K12619; EC 3.1.13.-]
- 133877480: nucleolar GTP-binding protein 1-like [K06943]
- 133878875: uncharacterized protein LOC133878875 [K06943]
- 133875192: nuclear/nucleolar GTPase 2 [K14537]
- 133857658: guanine nucleotide-binding protein-like NSN1 [K14538]
- 133881656: cell division control protein 48 homolog C [K14571]
- 133862996: midasin isoform X1 [K14572]
- 133881670: uncharacterized protein LOC133881670 isoform X1 [K14573]
- 133854387: RNA-binding NOB1-like protein [K11883]
- 133857290: GTP-binding nuclear protein Ran-3-like [K07936]
- 133870342: GTP-binding nuclear protein Ran1A-like [K07936]
- 133870343: GTP-binding nuclear protein Ran-3 [K07936]
- 133853146: protein EXPORTIN 1A [K14290]
- 133882184: uncharacterized protein LOC133882184 [K07562]
- 133858037: eukaryotic translation initiation factor 6-2-like [K03264]
- 133867053: eukaryotic translation initiation factor 6-2 [K03264]
- 133865195: uncharacterized protein LOC133865195 [K14574]
- 133877792: uncharacterized protein LOC133877792 [K14536; EC 3.6.5.-]
- 133877765: GTPase LSG1-2 [K14539; EC 3.6.1.-]
- 133872721: adenylate kinase isoenzyme 6 homolog [K18532; EC 2.7.4.3]
- 133874261: adenylate kinase isoenzyme 6 homolog [K18532; EC 2.7.4.3]
- 133874263: adenylate kinase isoenzyme 6 homolog [K18532; EC 2.7.4.3]
- 133864214: uncharacterized protein LOC133864214 [K07178; EC 2.7.11.1]
- 133874555: uncharacterized protein LOC133874555 [K07178; EC 2.7.11.1]
- 133876069: serine/threonine-protein kinase rio2 [K07179; EC 2.7.11.1]
- 133855112: 18S ribosomal RNA [K01979]
- 133855113: 18S ribosomal RNA [K01979]
- 133855114: 18S ribosomal RNA [K01979]
- 133855115: 18S ribosomal RNA [K01979]
- 133855116: 18S ribosomal RNA [K01979]
- 133855117: 18S ribosomal RNA [K01979]
- 133855118: 18S ribosomal RNA [K01979]
- 133855119: 18S ribosomal RNA [K01979]
- 133855120: 18S ribosomal RNA [K01979]
- 133855121: 18S ribosomal RNA [K01979]
- 133855122: 18S ribosomal RNA [K01979]
- 133855123: 18S ribosomal RNA [K01979]
- 133855124: 18S ribosomal RNA [K01979]
- 133855125: 18S ribosomal RNA [K01979]
- 133855127: 18S ribosomal RNA [K01979]
- 133855128: 18S ribosomal RNA [K01979]
- 133855129: 18S ribosomal RNA [K01979]
- 133855130: 18S ribosomal RNA [K01979]
- 133855131: 18S ribosomal RNA [K01979]
- 133855132: 18S ribosomal RNA [K01979]
- 133855133: 18S ribosomal RNA [K01979]
- 133855134: 18S ribosomal RNA [K01979]
- 133855135: 18S ribosomal RNA [K01979]
- 133855136: 18S ribosomal RNA [K01979]
- 133855137: 18S ribosomal RNA [K01979]
- 133855138: 18S ribosomal RNA [K01979]
- 133855139: 18S ribosomal RNA [K01979]
- 133855140: 18S ribosomal RNA [K01979]
- 133855141: 18S ribosomal RNA [K01979]
- 133855143: 18S ribosomal RNA [K01979]
- 133855144: 18S ribosomal RNA [K01979]
- 133855145: 18S ribosomal RNA [K01979]
- 133855146: 18S ribosomal RNA [K01979]
- 133855147: 18S ribosomal RNA [K01979]
- 133855148: 18S ribosomal RNA [K01979]
- 133855149: 18S ribosomal RNA [K01979]
- 133855150: 18S ribosomal RNA [K01979]
- 133855151: 18S ribosomal RNA [K01979]
- 133855152: 18S ribosomal RNA [K01979]
- 133855153: 18S ribosomal RNA [K01979]
- 133855154: 18S ribosomal RNA [K01979]
- 133855155: 18S ribosomal RNA [K01979]
- 133855156: 18S ribosomal RNA [K01979]
- 133855157: 18S ribosomal RNA [K01979]
- 133855158: 18S ribosomal RNA [K01979]
- 133855159: 18S ribosomal RNA [K01979]
- 133855160: 18S ribosomal RNA [K01979]
- 133855161: 18S ribosomal RNA [K01979]
- 133855162: 18S ribosomal RNA [K01979]
- 133855163: 18S ribosomal RNA [K01979]
- 133855164: 18S ribosomal RNA [K01979]
- 133855165: 18S ribosomal RNA [K01979]
- 133855166: 18S ribosomal RNA [K01979]
- 133855167: 18S ribosomal RNA [K01979]
- 133855169: 18S ribosomal RNA [K01979]
- 133855170: 18S ribosomal RNA [K01979]
- 133855171: 18S ribosomal RNA [K01979]
- 133855172: 18S ribosomal RNA [K01979]
- 133855173: 18S ribosomal RNA [K01979]
- 133855174: 18S ribosomal RNA [K01979]
- 133855175: 18S ribosomal RNA [K01979]
- 133855176: 18S ribosomal RNA [K01979]
- 133855177: 18S ribosomal RNA [K01979]
- 133855178: 18S ribosomal RNA [K01979]
- 133855179: 18S ribosomal RNA [K01979]
- 133855180: 18S ribosomal RNA [K01979]
- 133855181: 18S ribosomal RNA [K01979]
- 133855182: 18S ribosomal RNA [K01979]
- 133855183: 18S ribosomal RNA [K01979]
- 133855186: 18S ribosomal RNA [K01979]
- 133855187: 18S ribosomal RNA [K01979]
- 133855188: 18S ribosomal RNA [K01979]
- 133855189: 18S ribosomal RNA [K01979]
- 133855190: 18S ribosomal RNA [K01979]
- 133855191: 18S ribosomal RNA [K01979]
- 133855192: 18S ribosomal RNA [K01979]
- 133855193: 18S ribosomal RNA [K01979]
- 133855194: 18S ribosomal RNA [K01979]
- 133855195: 18S ribosomal RNA [K01979]
- 133855197: 18S ribosomal RNA [K01979]
- 133855198: 18S ribosomal RNA [K01979]
- 133855199: 18S ribosomal RNA [K01979]
- 133855201: 18S ribosomal RNA [K01979]
- 133855202: 18S ribosomal RNA [K01979]
- 133855203: 18S ribosomal RNA [K01979]
- 133855204: 18S ribosomal RNA [K01979]
- 133855205: 18S ribosomal RNA [K01979]
- 133855206: 18S ribosomal RNA [K01979]
- 133855207: 18S ribosomal RNA [K01979]
- 133855209: 18S ribosomal RNA [K01979]
- 133855210: 18S ribosomal RNA [K01979]
- 133855211: 18S ribosomal RNA [K01979]
- 133855212: 18S ribosomal RNA [K01979]
- 133855213: 18S ribosomal RNA [K01979]
- 133855214: 18S ribosomal RNA [K01979]
- 133855215: 18S ribosomal RNA [K01979]
- 133855217: 18S ribosomal RNA [K01979]
- 133855218: 18S ribosomal RNA [K01979]
- 133855219: 18S ribosomal RNA [K01979]
- 133855221: 18S ribosomal RNA [K01979]
- 133855222: 18S ribosomal RNA [K01979]
- 133855223: 18S ribosomal RNA [K01979]
- 133855224: 18S ribosomal RNA [K01979]
- 133855225: 18S ribosomal RNA [K01979]
- 133855226: 18S ribosomal RNA [K01979]
- 133855227: 18S ribosomal RNA [K01979]
- 133855228: 18S ribosomal RNA [K01979]
- 133855229: 18S ribosomal RNA [K01979]
- 133855230: 18S ribosomal RNA [K01979]
- 133855233: 18S ribosomal RNA [K01979]
- 133855234: 18S ribosomal RNA [K01979]
- 133855235: 18S ribosomal RNA [K01979]
- 133855236: 18S ribosomal RNA [K01979]
- 133855237: 18S ribosomal RNA [K01979]
- 133855238: 18S ribosomal RNA [K01979]
- 133855239: 18S ribosomal RNA [K01979]
- 133855240: 18S ribosomal RNA [K01979]
- 133855241: 18S ribosomal RNA [K01979]
- 133855242: 18S ribosomal RNA [K01979]
- 133855244: 18S ribosomal RNA [K01979]
- 133855245: 18S ribosomal RNA [K01979]
- 133855246: 18S ribosomal RNA [K01979]
- 133855247: 18S ribosomal RNA [K01979]
- 133855249: 18S ribosomal RNA [K01979]
- 133855250: 18S ribosomal RNA [K01979]
- 133855251: 18S ribosomal RNA [K01979]
- 133855252: 18S ribosomal RNA [K01979]
- 133855253: 18S ribosomal RNA [K01979]
- 133855254: 18S ribosomal RNA [K01979]
- 133855256: 18S ribosomal RNA [K01979]
- 133855257: 18S ribosomal RNA [K01979]
- 133855258: 18S ribosomal RNA [K01979]
- 133855259: 18S ribosomal RNA [K01979]
- 133855260: 18S ribosomal RNA [K01979]
- 133855261: 18S ribosomal RNA [K01979]
- 133855262: 18S ribosomal RNA [K01979]
- 133855263: 18S ribosomal RNA [K01979]
- 133855265: 18S ribosomal RNA [K01979]
- 133855266: 18S ribosomal RNA [K01979]
- 133855268: 18S ribosomal RNA [K01979]
- 133855269: 18S ribosomal RNA [K01979]
- 133855270: 18S ribosomal RNA [K01979]
- 133855271: 18S ribosomal RNA [K01979]
- 133855272: 18S ribosomal RNA [K01979]
- 133855273: 18S ribosomal RNA [K01979]
- 133855274: 18S ribosomal RNA [K01979]
- 133855275: 18S ribosomal RNA [K01979]
- 133855276: 18S ribosomal RNA [K01979]
- 133855277: 18S ribosomal RNA [K01979]
- 133855279: 18S ribosomal RNA [K01979]
- 133855281: 18S ribosomal RNA [K01979]
- 133855282: 18S ribosomal RNA [K01979]
- 133855283: 18S ribosomal RNA [K01979]
- 133855284: 18S ribosomal RNA [K01979]
- 133855285: 18S ribosomal RNA [K01979]
- 133855286: 18S ribosomal RNA [K01979]
- 133855287: 18S ribosomal RNA [K01979]
- 133855288: 18S ribosomal RNA [K01979]
- 133855289: 18S ribosomal RNA [K01979]
- 133855291: 18S ribosomal RNA [K01979]
- 133855292: 18S ribosomal RNA [K01979]
- 133855293: 18S ribosomal RNA [K01979]
- 133855294: 18S ribosomal RNA [K01979]
- 133855295: 18S ribosomal RNA [K01979]
- 133855297: 18S ribosomal RNA [K01979]
- 133855298: 18S ribosomal RNA [K01979]
- 133855299: 18S ribosomal RNA [K01979]
- 133855300: 18S ribosomal RNA [K01979]
- 133855301: 18S ribosomal RNA [K01979]
- 133855303: 18S ribosomal RNA [K01979]
- 133855304: 18S ribosomal RNA [K01979]
- 133855305: 18S ribosomal RNA [K01979]
- 133855306: 18S ribosomal RNA [K01979]
- 133855307: 18S ribosomal RNA [K01979]
- 133855308: 18S ribosomal RNA [K01979]
- 133855309: 18S ribosomal RNA [K01979]
- 133855310: 18S ribosomal RNA [K01979]
- 133855311: 18S ribosomal RNA [K01979]
- 133855313: 18S ribosomal RNA [K01979]
- 133855315: 18S ribosomal RNA [K01979]
- 133855316: 18S ribosomal RNA [K01979]
- 133855317: 18S ribosomal RNA [K01979]
- 133855318: 18S ribosomal RNA [K01979]
- 133855319: 18S ribosomal RNA [K01979]
- 133855320: 18S ribosomal RNA [K01979]
- 133855321: 18S ribosomal RNA [K01979]
- 133855322: 18S ribosomal RNA [K01979]
- 133855323: 18S ribosomal RNA [K01979]
- 133855324: 18S ribosomal RNA [K01979]
- 133855326: 18S ribosomal RNA [K01979]
- 133855327: 18S ribosomal RNA [K01979]
- 133855329: 18S ribosomal RNA [K01979]
- 133855330: 18S ribosomal RNA [K01979]
- 133855331: 18S ribosomal RNA [K01979]
- 133855332: 18S ribosomal RNA [K01979]
- 133855333: 18S ribosomal RNA [K01979]
- 133855334: 18S ribosomal RNA [K01979]
- 133855335: 18S ribosomal RNA [K01979]
- 133855336: 18S ribosomal RNA [K01979]
- 133855338: 18S ribosomal RNA [K01979]
- 133855339: 18S ribosomal RNA [K01979]
- 133855340: 18S ribosomal RNA [K01979]
- 133855341: 18S ribosomal RNA [K01979]
- 133855342: 18S ribosomal RNA [K01979]
- 133855343: 18S ribosomal RNA [K01979]
- 133855345: 18S ribosomal RNA [K01979]
- 133855346: 18S ribosomal RNA [K01979]
- 133855347: 18S ribosomal RNA [K01979]
- 133855348: 18S ribosomal RNA [K01979]
- 133855350: 18S ribosomal RNA [K01979]
- 133855351: 18S ribosomal RNA [K01979]
- 133855352: 18S ribosomal RNA [K01979]
- 133855353: 18S ribosomal RNA [K01979]
- 133855354: 18S ribosomal RNA [K01979]
- 133855355: 18S ribosomal RNA [K01979]
- 133855356: 18S ribosomal RNA [K01979]
- 133855357: 18S ribosomal RNA [K01979]
- 133855358: 18S ribosomal RNA [K01979]
- 133855359: 18S ribosomal RNA [K01979]
- 133855362: 18S ribosomal RNA [K01979]
- 133855363: 18S ribosomal RNA [K01979]
- 133855364: 18S ribosomal RNA [K01979]
- 133855365: 18S ribosomal RNA [K01979]
- 133855366: 18S ribosomal RNA [K01979]
- 133855367: 18S ribosomal RNA [K01979]
- 133855368: 18S ribosomal RNA [K01979]
- 133855369: 18S ribosomal RNA [K01979]
- 133855370: 18S ribosomal RNA [K01979]
- 133855371: 18S ribosomal RNA [K01979]
- 133855373: 18S ribosomal RNA [K01979]
- 133855374: 18S ribosomal RNA [K01979]
- 133855375: 18S ribosomal RNA [K01979]
- 133855376: 18S ribosomal RNA [K01979]
- 133855377: 18S ribosomal RNA [K01979]
- 133855378: 18S ribosomal RNA [K01979]
- 133855379: 18S ribosomal RNA [K01979]
- 133855380: 18S ribosomal RNA [K01979]
- 133855381: 18S ribosomal RNA [K01979]
- 133855382: 18S ribosomal RNA [K01979]
- 133855384: 18S ribosomal RNA [K01979]
- 133855385: 18S ribosomal RNA [K01979]
- 133855387: 18S ribosomal RNA [K01979]
- 133855388: 18S ribosomal RNA [K01979]
- 133855389: 18S ribosomal RNA [K01979]
- 133855390: 18S ribosomal RNA [K01979]
- 133855391: 18S ribosomal RNA [K01979]
- 133855392: 18S ribosomal RNA [K01979]
- 133855393: 18S ribosomal RNA [K01979]
- 133855394: 18S ribosomal RNA [K01979]
- 133855396: 18S ribosomal RNA [K01979]
- 133855397: 18S ribosomal RNA [K01979]
- 133855398: 18S ribosomal RNA [K01979]
- 133855399: 18S ribosomal RNA [K01979]
- 133855400: 18S ribosomal RNA [K01979]
- 133855401: 18S ribosomal RNA [K01979]
- 133855402: 18S ribosomal RNA [K01979]
- 133855403: 18S ribosomal RNA [K01979]
- 133855404: 18S ribosomal RNA [K01979]
- 133855405: 18S ribosomal RNA [K01979]
- 133855407: 18S ribosomal RNA [K01979]
- 133855408: 18S ribosomal RNA [K01979]
- 133855409: 18S ribosomal RNA [K01979]
- 133855410: 18S ribosomal RNA [K01979]
- 133855411: 18S ribosomal RNA [K01979]
- 133855412: 18S ribosomal RNA [K01979]
- 133855413: 18S ribosomal RNA [K01979]
- 133855414: 18S ribosomal RNA [K01979]
- 133855415: 18S ribosomal RNA [K01979]
- 133855416: 18S ribosomal RNA [K01979]
- 133855418: 18S ribosomal RNA [K01979]
- 133855419: 18S ribosomal RNA [K01979]
- 133855420: 18S ribosomal RNA [K01979]
- 133855421: 18S ribosomal RNA [K01979]
- 133855422: 18S ribosomal RNA [K01979]
- 133855423: 18S ribosomal RNA [K01979]
- 133855424: 18S ribosomal RNA [K01979]
- 133855425: 18S ribosomal RNA [K01979]
- 133855426: 18S ribosomal RNA [K01979]
- 133855427: 18S ribosomal RNA [K01979]
- 133855429: 18S ribosomal RNA [K01979]
- 133855430: 18S ribosomal RNA [K01979]
- 133855431: 18S ribosomal RNA [K01979]
- 133855433: 18S ribosomal RNA [K01979]
- 133855434: 18S ribosomal RNA [K01979]
- 133855435: 18S ribosomal RNA [K01979]
- 133855436: 18S ribosomal RNA [K01979]
- 133855437: 18S ribosomal RNA [K01979]
- 133855438: 18S ribosomal RNA [K01979]
- 133855439: 18S ribosomal RNA [K01979]
- 133855441: 18S ribosomal RNA [K01979]
- 133855442: 18S ribosomal RNA [K01979]
- 133855443: 18S ribosomal RNA [K01979]
- 133855444: 18S ribosomal RNA [K01979]
- 133855445: 18S ribosomal RNA [K01979]
- 133855446: 18S ribosomal RNA [K01979]
- 133855447: 18S ribosomal RNA [K01979]
- 133855449: 18S ribosomal RNA [K01979]
- 133855450: 18S ribosomal RNA [K01979]
- 133855451: 18S ribosomal RNA [K01979]
- 133855453: 18S ribosomal RNA [K01979]
- 133855454: 18S ribosomal RNA [K01979]
- 133855455: 18S ribosomal RNA [K01979]
- 133855456: 18S ribosomal RNA [K01979]
- 133855457: 18S ribosomal RNA [K01979]
- 133855458: 18S ribosomal RNA [K01979]
- 133855459: 18S ribosomal RNA [K01979]
- 133855460: 18S ribosomal RNA [K01979]
- 133855461: 18S ribosomal RNA [K01979]
- 133855462: 18S ribosomal RNA [K01979]
- 133855464: 18S ribosomal RNA [K01979]
- 133855465: 18S ribosomal RNA [K01979]
- 133855466: 18S ribosomal RNA [K01979]
- 133855467: 18S ribosomal RNA [K01979]
- 133855468: 18S ribosomal RNA [K01979]
- 133855469: 18S ribosomal RNA [K01979]
- 133855470: 18S ribosomal RNA [K01979]
- 133855471: 18S ribosomal RNA [K01979]
- 133855472: 18S ribosomal RNA [K01979]
- 133855473: 18S ribosomal RNA [K01979]
- 133855475: 18S ribosomal RNA [K01979]
- 133855476: 18S ribosomal RNA [K01979]
- 133855477: 18S ribosomal RNA [K01979]
- 133855478: 18S ribosomal RNA [K01979]
- 133855479: 18S ribosomal RNA [K01979]
- 133855480: 18S ribosomal RNA [K01979]
- 133855481: 18S ribosomal RNA [K01979]
- 133855482: 18S ribosomal RNA [K01979]
- 133855483: 18S ribosomal RNA [K01979]
- 133855484: 18S ribosomal RNA [K01979]
- 133855486: 18S ribosomal RNA [K01979]
- 133855487: 18S ribosomal RNA [K01979]
- 133855488: 18S ribosomal RNA [K01979]
- 133855489: 18S ribosomal RNA [K01979]
- 133855490: 18S ribosomal RNA [K01979]
- 133855491: 18S ribosomal RNA [K01979]
- 133855492: 18S ribosomal RNA [K01979]
- 133855493: 18S ribosomal RNA [K01979]
- 133855494: 18S ribosomal RNA [K01979]
- 133855495: 18S ribosomal RNA [K01979]
- 133855497: 18S ribosomal RNA [K01979]
- 133855498: 18S ribosomal RNA [K01979]
- 133855499: 18S ribosomal RNA [K01979]
- 133855500: 18S ribosomal RNA [K01979]
- 133855501: 18S ribosomal RNA [K01979]
- 133855502: 18S ribosomal RNA [K01979]
- 133855503: 18S ribosomal RNA [K01979]
- 133855505: 18S ribosomal RNA [K01979]
- 133855506: 18S ribosomal RNA [K01979]
- 133855507: 18S ribosomal RNA [K01979]
- 133855509: 18S ribosomal RNA [K01979]
- 133855510: 18S ribosomal RNA [K01979]
- 133855511: 18S ribosomal RNA [K01979]
- 133855512: 18S ribosomal RNA [K01979]
- 133855513: 18S ribosomal RNA [K01979]
- 133855514: 18S ribosomal RNA [K01979]
- 133855515: 18S ribosomal RNA [K01979]
- 133855516: 18S ribosomal RNA [K01979]
- 133855517: 18S ribosomal RNA [K01979]
- 133855518: 18S ribosomal RNA [K01979]
- 133855520: 18S ribosomal RNA [K01979]
- 133855521: 18S ribosomal RNA [K01979]
- 133855522: 18S ribosomal RNA [K01979]
- 133855523: 18S ribosomal RNA [K01979]
- 133855524: 18S ribosomal RNA [K01979]
- 133855525: 18S ribosomal RNA [K01979]
- 133855526: 18S ribosomal RNA [K01979]
- 133855527: 18S ribosomal RNA [K01979]
- 133855528: 18S ribosomal RNA [K01979]
- 133855529: 18S ribosomal RNA [K01979]
- 133855532: 18S ribosomal RNA [K01979]
- 133855533: 18S ribosomal RNA [K01979]
- 133855534: 18S ribosomal RNA [K01979]
- 133855535: 18S ribosomal RNA [K01979]
- 133855536: 18S ribosomal RNA [K01979]
- 133855537: 18S ribosomal RNA [K01979]
- 133855538: 18S ribosomal RNA [K01979]
- 133855539: 18S ribosomal RNA [K01979]
- 133855540: 18S ribosomal RNA [K01979]
- 133855541: 18S ribosomal RNA [K01979]
- 133855543: 18S ribosomal RNA [K01979]
- 133855544: 18S ribosomal RNA [K01979]
- 133855545: 18S ribosomal RNA [K01979]
- 133855546: 18S ribosomal RNA [K01979]
- 133855547: 18S ribosomal RNA [K01979]
- 133855548: 18S ribosomal RNA [K01979]
- 133855549: 18S ribosomal RNA [K01979]
- 133855550: 18S ribosomal RNA [K01979]
- 133855551: 18S ribosomal RNA [K01979]
- 133855552: 18S ribosomal RNA [K01979]
- 133855554: 18S ribosomal RNA [K01979]
- 133855555: 18S ribosomal RNA [K01979]
- 133855556: 18S ribosomal RNA [K01979]
- 133855557: 18S ribosomal RNA [K01979]
- 133855558: 18S ribosomal RNA [K01979]
- 133855560: 18S ribosomal RNA [K01979]
- 133855561: 18S ribosomal RNA [K01979]
- 133855563: 18S ribosomal RNA [K01979]
- 133855565: 18S ribosomal RNA [K01979]
- 133855567: 18S ribosomal RNA [K01979]
- 133855568: 18S ribosomal RNA [K01979]
- 133855569: 18S ribosomal RNA [K01979]
- 133855570: 18S ribosomal RNA [K01979]
- 133855571: 18S ribosomal RNA [K01979]
- 133855572: 18S ribosomal RNA [K01979]
- 133855573: 18S ribosomal RNA [K01979]
- 133855574: 18S ribosomal RNA [K01979]
- 133855575: 18S ribosomal RNA [K01979]
- 133855577: 18S ribosomal RNA [K01979]
- 133855578: 18S ribosomal RNA [K01979]
- 133855185: 5.8S ribosomal RNA [K01986]
- 133855196: 5.8S ribosomal RNA [K01986]
- 133855208: 5.8S ribosomal RNA [K01986]
- 133855220: 5.8S ribosomal RNA [K01986]
- 133855231: 5.8S ribosomal RNA [K01986]
- 133855243: 5.8S ribosomal RNA [K01986]
- 133855255: 5.8S ribosomal RNA [K01986]
- 133855267: 5.8S ribosomal RNA [K01986]
- 133855278: 5.8S ribosomal RNA [K01986]
- 133855290: 5.8S ribosomal RNA [K01986]
- 133855302: 5.8S ribosomal RNA [K01986]
- 133855314: 5.8S ribosomal RNA [K01986]
- 133855325: 5.8S ribosomal RNA [K01986]
- 133855337: 5.8S ribosomal RNA [K01986]
- 133855349: 5.8S ribosomal RNA [K01986]
- 133855361: 5.8S ribosomal RNA [K01986]
- 133855372: 5.8S ribosomal RNA [K01986]
- 133855383: 5.8S ribosomal RNA [K01986]
- 133855395: 5.8S ribosomal RNA [K01986]
- 133855406: 5.8S ribosomal RNA [K01986]
- 133855417: 5.8S ribosomal RNA [K01986]
- 133855428: 5.8S ribosomal RNA [K01986]
- 133855440: 5.8S ribosomal RNA [K01986]
- 133855452: 5.8S ribosomal RNA [K01986]
- 133855463: 5.8S ribosomal RNA [K01986]
- 133855474: 5.8S ribosomal RNA [K01986]
- 133855485: 5.8S ribosomal RNA [K01986]
- 133855496: 5.8S ribosomal RNA [K01986]
- 133855508: 5.8S ribosomal RNA [K01986]
- 133855519: 5.8S ribosomal RNA [K01986]
- 133855531: 5.8S ribosomal RNA [K01986]
- 133855542: 5.8S ribosomal RNA [K01986]
- 133855553: 5.8S ribosomal RNA [K01986]
- 133855564: 5.8S ribosomal RNA [K01986]
- 133855576: 5.8S ribosomal RNA [K01986]
- 133855579: 5.8S ribosomal RNA [K01986]
- 133855580: 5.8S ribosomal RNA [K01986]
- 133855581: 5.8S ribosomal RNA [K01986]
- 133855583: 5.8S ribosomal RNA [K01986]
- 133855584: 5.8S ribosomal RNA [K01986]
- 133855587: 5.8S ribosomal RNA [K01986]
- 133855599: 5.8S ribosomal RNA [K01986]
- 133855610: 5.8S ribosomal RNA [K01986]
- 133855622: 5.8S ribosomal RNA [K01986]
- 133855634: 5.8S ribosomal RNA [K01986]
- 133855645: 5.8S ribosomal RNA [K01986]
- 133855657: 5.8S ribosomal RNA [K01986]
- 133855668: 5.8S ribosomal RNA [K01986]
- 133855680: 5.8S ribosomal RNA [K01986]
- 133855691: 5.8S ribosomal RNA [K01986]
- 133855702: 5.8S ribosomal RNA [K01986]
- 133855714: 5.8S ribosomal RNA [K01986]
- 133855726: 5.8S ribosomal RNA [K01986]
- 133855737: 5.8S ribosomal RNA [K01986]
- 133855749: 5.8S ribosomal RNA [K01986]
- 133855762: 5.8S ribosomal RNA [K01986]
- 133855774: 5.8S ribosomal RNA [K01986]
- 133855785: 5.8S ribosomal RNA [K01986]
- 133855797: 5.8S ribosomal RNA [K01986]
- 133855809: 5.8S ribosomal RNA [K01986]
- 133855820: 5.8S ribosomal RNA [K01986]
- 133855832: 5.8S ribosomal RNA [K01986]
- 133855844: 5.8S ribosomal RNA [K01986]
- 133855856: 5.8S ribosomal RNA [K01986]
- 133855869: 5.8S ribosomal RNA [K01986]
- 133855881: 5.8S ribosomal RNA [K01986]
- 133855893: 5.8S ribosomal RNA [K01986]
- 133855904: 5.8S ribosomal RNA [K01986]
- 133855915: 5.8S ribosomal RNA [K01986]
- 133855926: 5.8S ribosomal RNA [K01986]
- 133855938: 5.8S ribosomal RNA [K01986]
- 133855949: 5.8S ribosomal RNA [K01986]
- 133855960: 5.8S ribosomal RNA [K01986]
- 133855972: 5.8S ribosomal RNA [K01986]
- 133855983: 5.8S ribosomal RNA [K01986]
- 133855994: 5.8S ribosomal RNA [K01986]
- 133856006: 5.8S ribosomal RNA [K01986]
- 133856018: 5.8S ribosomal RNA [K01986]
- 133856030: 5.8S ribosomal RNA [K01986]
- 133856041: 5.8S ribosomal RNA [K01986]
- 133856053: 5.8S ribosomal RNA [K01986]
- 133856062: 5.8S ribosomal RNA [K01986]
- 133856063: 5.8S ribosomal RNA [K01986]
- 133856064: 5.8S ribosomal RNA [K01986]
- 133856065: 5.8S ribosomal RNA [K01986]
- 133856066: 5.8S ribosomal RNA [K01986]
- 133856067: 5.8S ribosomal RNA [K01986]
- 133856068: 5.8S ribosomal RNA [K01986]
- 133856069: 5.8S ribosomal RNA [K01986]
- 133856070: 5.8S ribosomal RNA [K01986]
- 133856071: 5.8S ribosomal RNA [K01986]
- 133856072: 5.8S ribosomal RNA [K01986]
- 133856073: 5.8S ribosomal RNA [K01986]
- 133856074: 5.8S ribosomal RNA [K01986]
- 133856077: 5.8S ribosomal RNA [K01986]
- 133856078: 5.8S ribosomal RNA [K01986]
- 133856079: 5.8S ribosomal RNA [K01986]
- 133856080: 5.8S ribosomal RNA [K01986]
- 133856081: 5.8S ribosomal RNA [K01986]
- 133856082: 5.8S ribosomal RNA [K01986]
- 133856083: 5.8S ribosomal RNA [K01986]
- 133856084: 5.8S ribosomal RNA [K01986]
- 133856085: 5.8S ribosomal RNA [K01986]
- 133856086: 5.8S ribosomal RNA [K01986]
- 133856087: 5.8S ribosomal RNA [K01986]
- 133856088: 5.8S ribosomal RNA [K01986]
- 133856089: 5.8S ribosomal RNA [K01986]
- 133856090: 5.8S ribosomal RNA [K01986]
- 133856091: 5.8S ribosomal RNA [K01986]
- 133856093: 5.8S ribosomal RNA [K01986]
- 133856094: 5.8S ribosomal RNA [K01986]
- 133856095: 5.8S ribosomal RNA [K01986]
- 133856096: 5.8S ribosomal RNA [K01986]
- 133856097: 5.8S ribosomal RNA [K01986]
- 133856098: 5.8S ribosomal RNA [K01986]
- 133856099: 5.8S ribosomal RNA [K01986]
- 133856100: 5.8S ribosomal RNA [K01986]
- 133856101: 5.8S ribosomal RNA [K01986]
- 133856102: 5.8S ribosomal RNA [K01986]
- 133856103: 5.8S ribosomal RNA [K01986]
- 133856104: 5.8S ribosomal RNA [K01986]
- 133856105: 5.8S ribosomal RNA [K01986]
- 133856106: 5.8S ribosomal RNA [K01986]
- 133856107: 5.8S ribosomal RNA [K01986]
- 133856108: 5.8S ribosomal RNA [K01986]
- 133856109: 5.8S ribosomal RNA [K01986]
- 133856110: 5.8S ribosomal RNA [K01986]
- 133856111: 5.8S ribosomal RNA [K01986]
- 133856112: 5.8S ribosomal RNA [K01986]
- 133856113: 5.8S ribosomal RNA [K01986]
- 133856114: 5.8S ribosomal RNA [K01986]
- 133856115: 5.8S ribosomal RNA [K01986]
- 133856116: 5.8S ribosomal RNA [K01986]
- 133856117: 5.8S ribosomal RNA [K01986]
- 133856118: 5.8S ribosomal RNA [K01986]
- 133856119: 5.8S ribosomal RNA [K01986]
- 133856120: 5.8S ribosomal RNA [K01986]
- 133856121: 5.8S ribosomal RNA [K01986]
- 133856122: 5.8S ribosomal RNA [K01986]
- 133856124: 5.8S ribosomal RNA [K01986]
- 133856125: 5.8S ribosomal RNA [K01986]
- 133856126: 5.8S ribosomal RNA [K01986]
- 133856127: 5.8S ribosomal RNA [K01986]
- 133856128: 5.8S ribosomal RNA [K01986]
- 133856129: 5.8S ribosomal RNA [K01986]
- 133856130: 5.8S ribosomal RNA [K01986]
- 133856131: 5.8S ribosomal RNA [K01986]
- 133856132: 5.8S ribosomal RNA [K01986]
- 133856133: 5.8S ribosomal RNA [K01986]
- 133856134: 5.8S ribosomal RNA [K01986]
- 133856135: 5.8S ribosomal RNA [K01986]
- 133856136: 5.8S ribosomal RNA [K01986]
- 133856137: 5.8S ribosomal RNA [K01986]
- 133856138: 5.8S ribosomal RNA [K01986]

The pathway described above: Ribosome biogenesis in eukaryotes - Alnus glutinosa (common alder)
KEGG pathway aglu03008
Class: Genetic Information Processing > Translation
